L-proline degradation into L-glutamate in Halalkalibacter wakoensis JCM 9140

Class: Amino-acid degradation. Proteins placed by automatic annotation (unreviewed entries).

Sub-pathway: L-glutamate from L-proline
Step 1 of 2: proline dehydrogenase (EC 1.5.5.2). Genes: JCM9140_1413 (W4Q0G5)
  L-proline + a quinone = (S)-1-pyrroline-5-carboxylate + a quinol + H(+) [RHEA:23784]
